Tricarboxylic acid cycle in Faecalitalea cylindroides

Class: Carbohydrate metabolism. Proteins placed by automatic annotation (unreviewed entries).

Sub-pathway: (S)-malate from fumarate
Step 1 of 1: fumarate hydratase (EC 4.2.1.2). Genes: fumC (B5F14_01940, A0A1Y4M4W3)
  (S)-malate = fumarate + H2O [RHEA:12460]

Not placed at a step:
Other members. Genes: B5F14_03060 (A0A1Y4LXI1), B5F14_03065 (A0A1Y4M0H9)
